trans, trans-farnesyl diphosphate biosynthesis

Organism: Rosa multiflora
Source: RmultifloraCyc enzyme list, placed on PMN pathways by enzyme name (computationally predicted pathway/genome database)

Reactions in order:
1. prenyl diphosphate <=> 3-methylbut-3-en-1-yl diphosphate (EC 5.3.3.2; IPPISOM-RXN)
   enzyme: isopentenyl-diphosphate Delta-isomerase, encoded by RMU_CO8057268.1_G000001, RMU_SSC0000391.1_G000034
2. prenyl diphosphate + 3-methylbut-3-en-1-yl diphosphate => geranyl diphosphate + diphosphate (EC 2.5.1.1; GPPSYN-RXN)
   enzyme: geranyl diphosphate synthase, encoded by RMU_SC0028154.1_G000001, RMU_CO8033610.1_G000001, RMU_SC0013610.1_G000007, RMU_SC0013610.1_G000008
3. geranyl diphosphate + 3-methylbut-3-en-1-yl diphosphate => (2E,6E)-farnesyl diphosphate + diphosphate (EC 2.5.1.10; FPPSYN-RXN)
   enzyme: farnesyl diphosphate synthase, encoded by RMU_SC0001680.1_G000008, RMU_SC0001811.1_G000003
   follows step 1

Genes (8): RMU_CO8057268.1_G000001, RMU_SSC0000391.1_G000034, RMU_SC0028154.1_G000001, RMU_CO8033610.1_G000001, RMU_SC0013610.1_G000007, RMU_SC0013610.1_G000008, RMU_SC0001680.1_G000008, RMU_SC0001811.1_G000003

Identifier: PWY-5123
Synonyms: FPP biosynthesis
Pathway class: All-Trans-Farnesyl-PP-Biosynthesis
Part of: superpathway of geranylgeranyldiphosphate biosynthesis I (via mevalonate); superpathway of geranylgeranyl diphosphate biosynthesis II (via MEP)
Linked pathways: prenyl diphosphate -> methylerythritol phosphate pathway I
Evidence in the reference record: experimental

Summary (from the reference record of this pathway):
General Information: Farnesyl pyrophosphate (FPP) is a crucial compound involved in the biosynthesis of a variety of terpenoids including sesquiterpenoids and sterols. Moreover, FPP is also used in posttranslational modifications of proteins (farnesylation) which is believed to act as a membrane attachment device. The biosynthesis of FPP is largely thought to occur in the cytosol where sesquiterpenoids and sterols are produced. This cytosolic FPP is synthesized from the condensation of DMAPP (dimethylallyl pyrophosphate) and two molecules of IPP (isopentenyl pyrophosphate) originating from the mevalonate pathway I [PMID 16179482, 11289612]. However, FPP is also found in other plant organelles (plastids and mitochondria [PMID 14630967, 16179482]) where IPP and DMAPP may also originate from the methylerythritol phosphate pathway I instead of the mevalonate pathway. The synthesis of FPP is the result of two head-to-tail condensation reactions: first GPP (geranyl pyrophosphate) is formed from the condensation of DMAPP and IPP; another IPP molecule is then added to form FPP.
